N(7)-methylguanine-tRNA biosynthesis in Thioalkalivibrio versutus

Class: tRNA modification. Proteins placed by automatic annotation (unreviewed entries).

Member: tRNA (guanine(46)-N(7))-methyltransferase (EC 2.1.1.33). Genes: trmB (TVD_00060, A0A0G3FY17)
  guanosine(46) in tRNA + S-adenosyl-L-methionine = N(7)-methylguanosine(46) in tRNA + S-adenosyl-L-homocysteine [RHEA:42708]
